One subsystem of EMBL GEMs Lactobacillus paucivorans DSM 22467, a genome-scale metabolic model of Lactobacillus paucivorans DSM 22467: 10 reactions and 3 genes.
The model file names no subsystems; reactions are grouped by the subsystem or pathway that their identifiers have in BiGG, VMH, KEGG or MetaCyc, so a group may be only a fragment of its pathway.

reaction | equation | compartment | EC | gene rule | PMID
3  nucleotidase  3  AMP | H2O + 3'-AMP → Adenosine + Phosphate | cytosol | 3.1.3.6 | WP_057879366.1 | -
3  nucleotidase  3  UMP | H2O + 3'-UMP → Phosphate + Uridine | cytosol | 3.1.3.6 | WP_057879366.1 | -
3  nucleotidase  3  cMP | H2O + 3'-cmp → Cytidine + Phosphate | cytosol | 3.1.3.6 | WP_057879366.1 | -
3  nucleotidase  guanosine 3  phosphate | H2O + 3'-GMP → Guanosine + Phosphate | cytosol | 3.1.3.6 | WP_057879366.1 | -
Deoxycytidine kinase | ATP + Deoxycytidine → ADP + DCMP + H+ | cytosol | 2.7.1.145, 2.7.1.213, 2.7.1.74 | WP_057879092.1 | -
NAD kinase  GTP | GTP + NAD+ → GDP + H+ + NADP+ | cytosol | 2.7.1.23 | WP_057879430.1 | -
NAD kinase  dATP | DATP + NAD+ → DADP + H+ + NADP+ | cytosol | 2.7.1.23 | WP_057879430.1 | -
NAD kinase  dGTP | DGTP + NAD+ → DGDP + H+ + NADP+ | cytosol | 2.7.1.23 | WP_057879430.1 | -
NAD kinase  dCTP | DCTP + NAD+ → DCDP + H+ + NADP+ | cytosol | 2.7.1.23 | WP_057879430.1 | -
NAD kinase  dTTP | DTTP + NAD+ → DTDP + H+ + NADP+ | cytosol | 2.7.1.23 | WP_057879430.1 | -

Genes: WP_057879366.1, WP_057879092.1, WP_057879430.1

Subsystem: Nucleotides and nucleic acids